EMBL GEMs Lutibacter agarilyticus DSM 29150: 4 hydroxyphenylacetate catabolism
Organism: Lutibacter agarilyticus DSM 29150
5 reactions and 1 gene.
The model file names no subsystems; reactions are grouped by the subsystem or pathway that their identifiers have in BiGG, VMH, KEGG or MetaCyc, so a group may be only a fragment of its pathway.

- Flavin adenine dinucleotide reduced + O2 + 4-Hydroxyphenylacetate => Flavin adenine dinucleotide oxidized + H2O + 3-4-Dihydroxyphenylacetate in the cytosol. 4 hydroxyphenylacetate 3 monooxygenase FADH2 (EC 1.14.14.9), no gene assigned.
- O2 + 3-4-Dihydroxyphenylacetate => H+ + 2-Hydroxy-5-carboxymethylmuconate-Semialdehyde in the cytosol. 3 4 dihydroxyphenylacetate 2 3 dioxygenase (EC 1.13.11.15), no gene assigned.
- H+ + 5-Carboxy-2-oxohept-3-enedioate => CO2 + 2-Hydroxyhepta-2-4-dienedioate in the cytosol. 5 carboxy 2 oxohept 3 enedioate decarboxylation, encoded by WP_089382926.1.
- H2O + 2-Hydroxyhepta-2-4-dienedioate => 4-Hydroxy-2-ketopimelate in the cytosol. 2hh24dd hydratase, no gene assigned.
- 4-Hydroxy-2-ketopimelate => Pyruvate + Succinic semialdehyde in the cytosol. 4h2kpi Lyase (EC 4.1.2.52), no gene assigned.